coenzyme A biosynthesis I (prokaryotic)

Organism: Eucalyptus grandis
Source: EgrandisCyc enzyme list, placed on PMN pathways by enzyme name (computationally predicted pathway/genome database)

Identifier: COA-PWY
Synonyms: CoA biosynthesis
Pathway class: Coenzyme A Biosynthesis
Linked pathways: (R)-4'-phosphopantothenate -> phosphopantothenate biosynthesis I; 3'-dephospho-CoA -> citrate lyase activation
Evidence in the reference record: experimental

Summary (from the reference record of this pathway):
General background: Coenzyme A (CoA) is a cofactor of ubiquitous occurrence in plants, bacteria and animals needed in a large number of enzymatic reactions central to intermediary metabolism, including the oxidation of fatty acids, carbohydrates, and amino acids. Coenzyme A is the common acyl carrier in prokaryotic and eukaryotic cells required for a multitude of reactions for both biosynthetic and degradative pathways amongst others forming derivatives that are key intermediates in energy metabolism [PMID 16415216]. The biosynthesis of CoA is of equal importance with regard to its recognition as a target for antibacterial drug discovery and to the association of human neurodegenerative disorder with mutations in pantothenate kinase [PMID 15893380]. About the pathway: The biosynthesis of CoA is carried out from pantothenate in five enzymatic steps. All of the enzymes involved have been recently identified in Arabidopsis thaliana and the metabolic sequence confirmed in vitro by combining the recombinant enzymes [PMID 12860978]. Pantothenate kinase, the enzyme catalyzing the first step, phosphorylates 4'-phosphopantothenate to 4'-phosphopantothenate followed by the addition of cysteine resulting in the formation of (R)-4'-phospho-N-pantothenoylcysteine (PPC). PPC is decarboxylated in the next reaction to 4'-phosphopantetheine and then in two successive reactions converted to CoA by the enzymatic action of 4'-phosphopantetheine adenylyltransferase and dephospho-CoA kinase [PMID 12860978] [PMID 12614618]. The reactions in the biosynthetic route towards CoA parallel the reaction sequence obtained in bacteria but differ regarding the functionality of the involved enzymes. In plants every step is catalyzed by single monofunctional enzymes, whereas in bacteria and mammals bifunctional enzymes are employed [PMID 16415216].

Reaction steps:
1. (R)-4'-phosphopantothenate + L-cysteine + CTP => (R)-4'-phosphopantothenoyl-L-cysteine + diphosphate + CMP + H+ (EC 6.3.2.5; P-PANTOCYSLIG-RXN)
   enzyme: phosphopantothenoylcysteine synthetase, encoded by Eucgr.F04382
2. H+ + (R)-4'-phosphopantothenoyl-L-cysteine => 4'-phosphopantetheine + CO2 (EC 4.1.1.36; P-PANTOCYSDECARB-RXN)
   enzyme: 4'-phosphopantothenoylcysteine decarboxylase, encoded by Eucgr.K01291
3. H+ + 4'-phosphopantetheine + ATP => 3'-dephospho-CoA + diphosphate (EC 2.7.7.3; PANTEPADENYLYLTRAN-RXN)
   no enzyme is linked to this step in the database
4. 3'-dephospho-CoA + ATP => coenzyme A + ADP + H+ (EC 2.7.1.24; DEPHOSPHOCOAKIN-RXN)
   enzyme: dephospho-CoA kinase, encoded by Eucgr.K03458

Genes (3): Eucgr.F04382, Eucgr.K01291, Eucgr.K03458
